Organism: Trichococcus shcherbakoviae subsp. psychrophilus. Proteins placed by automatic annotation (unreviewed entries).

Sub-pathway: 5-phospho-alpha-D-ribose 1-diphosphate from D-ribose 5-phosphate (route I)
Step 1 of 1: ribose-phosphate diphosphokinase (EC 2.7.6.1). Genes: prs (FHK04_02685, A0A5C5EAG2)
  D-ribose 5-phosphate + ATP = 5-phospho-alpha-D-ribose 1-diphosphate + AMP + H(+) [RHEA:15609]

Not placed at a step:
Member: phosphopentomutase (EC 5.4.2.7). Genes: deoB (FHK04_13205, A0A5C5E4K1)
  alpha-D-ribose 1-phosphate = D-ribose 5-phosphate [RHEA:18793]
  2-deoxy-alpha-D-ribose 1-phosphate = 2-deoxy-D-ribose 5-phosphate [RHEA:27658]
Member: phosphopentomutase (EC 5.4.2.7). Genes: deoB (FHK04_06550, A0A5C5EAC1)
  2-deoxy-alpha-D-ribose 1-phosphate = 2-deoxy-D-ribose 5-phosphate [RHEA:27658]
  alpha-D-ribose 1-phosphate = D-ribose 5-phosphate [RHEA:18793]

Pathway: 5-phospho-alpha-D-ribose 1-diphosphate biosynthesis (metabolic intermediate biosynthesis) in Trichococcus shcherbakoviae subsp. psychrophilus.
